# Nicotinate and nicotinamide metabolism - Parasphingopyxis algicola
KEGG pathway palg00760
Organism: Parasphingopyxis algicola (Prokaryotes > Bacteria > Alphaproteobacteria > Parasphingopyxis)
Derived from the reference map by orthology, which does not show that the pathway is active here.
Class: Metabolism > Metabolism of cofactors and vitamins

NAD biosynthesis, aspartate => quinolinate => NAD (module M00115, complete in this genome):
1) L-Aspartate => Iminoaspartate. L-Aspartate + Oxygen <=> Iminoaspartate + Hydrogen peroxide (R00481, EC 1.4.3.16). Catalysed by L-aspartate oxidase: nadB (HFP57_12130).
2) Iminoaspartate => Quinolinate. Quinolinate + 2 H2O + Orthophosphate <=> Iminoaspartate + Glycerone phosphate (R04292, EC 2.5.1.72). Catalysed by quinolinate synthase: nadA (HFP57_06280).
3) Quinolinate => Nicotinate D-ribonucleotide. Nicotinate D-ribonucleotide + Diphosphate + CO2 <=> Quinolinate + 5-Phospho-alpha-D-ribose 1-diphosphate (R03348, EC 2.4.2.19). Catalysed by nicotinate-nucleotide pyrophosphorylase (carboxylating): nadC (HFP57_06270).
4) Nicotinate D-ribonucleotide <=> Deamino-NAD+. ATP + Nicotinate D-ribonucleotide <=> Diphosphate + Deamino-NAD+ (R03005, EC 2.7.7.18). Catalysed by nicotinate-nucleotide adenylyltransferase: HFP57_07990.
5) Deamino-NAD+ => NAD+. ATP + Deamino-NAD+ + Ammonia <=> AMP + Diphosphate + NAD+ (R00189, EC 6.3.1.5). Catalysed by NAD+ synthase: HFP57_11590.

Further reactions:
Maleamate => Maleic acid. Maleic acid + Ammonia <=> Maleamate + H2O (R03540, EC 3.5.1.107). Catalysed by maleamate amidohydrolase: HFP57_10345, HFP57_14175, HFP57_15950.
Maleic acid <=> Fumarate (R01087, EC 5.2.1.1). Catalysed by maleate isomerase: HFP57_15960.
Succinate semialdehyde => Succinate. Succinate semialdehyde + NAD+ + H2O <=> Succinate + NADH + H+ (R00713, EC 1.2.1.16). Catalysed by succinate-semialdehyde dehydrogenase / glutarate-semialdehyde dehydrogenase: HFP57_00740, HFP57_02030, HFP57_06435.
Succinate semialdehyde => Succinate. Succinate semialdehyde + NADP+ + H2O <=> Succinate + NADPH + H+ (R00714, EC 1.2.1.16, 1.2.1.79). Catalysed by succinate-semialdehyde dehydrogenase / glutarate-semialdehyde dehydrogenase: HFP57_00740, HFP57_02030, HFP57_06435.
Nicotinate D-ribonucleotide => Nicotinate D-ribonucleoside. Nicotinate D-ribonucleotide + H2O <=> Nicotinate D-ribonucleoside + Orthophosphate (R03346, EC 3.1.3.5). Catalysed by 5'/3'-nucleotidase: surE (HFP57_01425).
Deamino-NAD+ => Nicotinate D-ribonucleotide. Deamino-NAD+ + H2O <=> AMP + Nicotinate D-ribonucleotide (R03004, EC 3.6.1.22). Catalysed by NAD+ diphosphatase: nudC (HFP57_08085).
NAD+ => Nicotinamide D-ribonucleotide. NAD+ + H2O <=> AMP + Nicotinamide D-ribonucleotide (R00103, EC 3.6.1.22). Catalysed by NAD+ diphosphatase: nudC.
Nicotinamide D-ribonucleotide <=> NAD+. ATP + Nicotinamide D-ribonucleotide <=> Diphosphate + NAD+ (R00137, EC 2.7.7.18). Catalysed by nicotinate-nucleotide adenylyltransferase: HFP57_07990.
NAD+ => NADP+. ATP + NAD+ <=> ADP + NADP+ (R00104, EC 2.7.1.23). Catalysed by NAD+ kinase: HFP57_03835.
NAD+ => Nicotinamide. NAD+ + Histone N6-acetyl-L-lysine + H2O <=> Nicotinamide + Histone-L-lysine + O-Acetyl-ADP-ribose + H+ (R10633, EC 2.3.1.286). Catalysed by NAD-dependent protein deacetylase/lipoamidase: HFP57_07235.
NAD+ => Nicotinamide. NAD+ + Protein N6-acetyl-L-lysine + H2O <=> Nicotinamide + Protein lysine + O-Acetyl-ADP-ribose + H+ (R10634, EC 2.3.1.286). Catalysed by NAD-dependent protein deacetylase/lipoamidase: HFP57_07235.
NAD+ <=> NADP+. NADPH + NAD+ + H+ <=> NADP+ + NADH + H+ (R13176, EC 7.1.1.1). Catalysed by proton-translocating NAD(P)+ transhydrogenase subunit alpha: HFP57_00230, HFP57_00235; proton-translocating NAD(P)+ transhydrogenase subunit beta: HFP57_00240.
Nicotinamide D-ribonucleotide => Nicotinate D-ribonucleotide. Nicotinamide D-ribonucleotide + H2O <=> Nicotinate D-ribonucleotide + Ammonia (R02322, EC 3.5.1.42). Catalysed by nicotinamide-nucleotide amidase: HFP57_03455.
Nicotinamide D-ribonucleotide => Nicotinamide-beta-riboside. Nicotinamide D-ribonucleotide + H2O <=> Nicotinamide-beta-riboside + Orthophosphate (R02323, EC 3.1.3.5). Catalysed by 5'/3'-nucleotidase: surE.

Modules complete in this genome:
NAD biosynthesis, aspartate => quinolinate => NAD (M00115)
